Organism: Thermoflexus hugenholtzii JAD2. Proteins placed by automatic annotation (unreviewed entries).

Sub-pathway: nicotinate D-ribonucleotide from nicotinate
Step 1 of 1: nicotinate phosphoribosyltransferase (EC 6.3.4.21). Genes: SAMN02746019_00023050 (A0A212PZ79)
  5-phospho-alpha-D-ribose 1-diphosphate + nicotinate + ATP + H2O = nicotinate beta-D-ribonucleotide + ADP + phosphate + diphosphate [RHEA:36163]

Sub-pathway: deamido-NAD(+) from nicotinate D-ribonucleotide
Step 1 of 1: nicotinate-nucleotide adenylyltransferase (EC 2.7.7.18). Genes: SAMN02746019_00005640 (A0A212QST8), nadD (SAMN02746019_00016200, A0A212RJT5)
  nicotinate beta-D-ribonucleotide + ATP + H(+) = deamido-NAD(+) + diphosphate [RHEA:22860]

Sub-pathway: NAD(+) from deamido-NAD(+) (ammonia route)
Step 1 of 1: NAD(+) synthase (EC 6.3.1.5). Genes: nadE (SAMN02746019_00009480, A0A212QZU9)
  deamido-NAD(+) + NH4(+) + ATP = AMP + diphosphate + NAD(+) + H(+) [RHEA:21188]

Pathway: NAD(+) biosynthesis (cofactor biosynthesis) in Thermoflexus hugenholtzii JAD2.
